# Multi-process regulation > SnRK1-kinase regulatory system > SnRK1 protein kinase complex

Organism: Dioscorea dumetorum
Source: MapMan bin assignment (PLAZA 5.0)

Multi-process regulation > SnRK1-kinase regulatory system > SnRK1 protein kinase complex > catalytic subunit alpha (5):
- DDU272G0424
- DDU323G0021
- DDU612G0078
- DDU758G0021
- DDU767G0003

Multi-process regulation > SnRK1-kinase regulatory system > SnRK1 protein kinase complex > regulatory subunit beta (7):
DDU059G0034, DDU274G0491, DDU256G0638, DDU904G0003, DDU689G0278, DDU063G0026, DDU689G0024

Multi-process regulation > SnRK1-kinase regulatory system > SnRK1 protein kinase complex > regulatory subunit gamma (5):
DDU613G0567, DDU358G0034, DDU879G0050, DDU695G0010, DDU613G0443

Multi-process regulation > SnRK1-kinase regulatory system > SnRK1 protein kinase complex > regulatory subunit betagamma (5):
DDU049G0413 DDU272G0007 DDU329G0012 DDU611G0006 DDU828G0018

Identifier: 27.3.1
Parent bin: Multi-process regulation > SnRK1-kinase regulatory system
Child terms with annotated genes: Multi-process regulation > SnRK1-kinase regulatory system > SnRK1 protein kinase complex > catalytic subunit alpha (5); Multi-process regulation > SnRK1-kinase regulatory system > SnRK1 protein kinase complex > regulatory subunit beta (7); Multi-process regulation > SnRK1-kinase regulatory system > SnRK1 protein kinase complex > regulatory subunit gamma (5); Multi-process regulation > SnRK1-kinase regulatory system > SnRK1 protein kinase complex > regulatory subunit betagamma (5)
